Pathway: Protein export - Acinetobacter yuyunsongii
KEGG pathway ayu03060
Organism: Acinetobacter yuyunsongii (Prokaryotes > Bacteria > other Gammaproteobacteria > Acinetobacter)
Genes are placed on KEGG's reference pathway by orthology. The organism may not use every step.
Only part of this genome's gene assignments is listed here.
Class: Genetic Information Processing > Folding, sorting and degradation

The protein export is the active transport of proteins from the cytoplasm to the exterior of the cell, or to the periplasmic compartment in Gram-negative bacteria. The sec dependent pathway is the general protein export system that transports newly synthesized proteins into or across the cell membrane. The translocation channel is formed from a conserved trimeric membrane protein complex, called the Sec61/SecY complex. The twin-arginine translocation (Tat) pathway is another protein transport system that transports folded proteins in bacteria, archaea, and chloroplasts. Many Tat systems comprise three functionally different membrane proteins, TatA, TatB, and TatC, but TatA and TatE seem to have overlapping functions, with TatA having by far the more important role.

Genes
secE (ABLB98_01345): preprotein translocase subunit SecE [K03073]
secF (ABLB98_11170): preprotein translocase subunit SecF [K03074]
secG (ABLB98_01570): preprotein translocase subunit SecG [K03075]
secY (ABLB98_12230): preprotein translocase subunit SecY [K03076]
lspA (ABLB98_00125): signal peptidase II [K03101; EC 3.4.23.36]
ftsY (ABLB98_07510): fused signal recognition particle receptor [K03110]
tatA (ABLB98_12050): sec-independent protein translocase protein TatA [K03116]
yajC (ABLB98_11160): preprotein translocase subunit YajC [K03210]
yidC (ABLB98_14190): YidC/Oxa1 family membrane protein insertase [K03217]
